Steroid biosynthesis - Paraburkholderia fungorum
KEGG pathway bfn00100
Organism: Paraburkholderia fungorum (Prokaryotes > Bacteria > Betaproteobacteria > Paraburkholderia)
Derived from the reference map by orthology, which does not show that the pathway is active here.
Class: Metabolism > Lipid metabolism

Reactions
trans,trans-Farnesyl diphosphate => Presqualene diphosphate. 2 trans,trans-Farnesyl diphosphate <=> Diphosphate + Presqualene diphosphate (R00702, EC 2.5.1.21). Catalysed by farnesyl-diphosphate farnesyltransferase: OI25_6198.
Presqualene diphosphate => Squalene. Presqualene diphosphate + NADPH + H+ <=> Diphosphate + Squalene + NADP+ (R02872, EC 2.5.1.21). Catalysed by farnesyl-diphosphate farnesyltransferase: OI25_6198.
